Threonine and Lysine Metabolism in Formosa haliotis LMG 28520
Subsystem of EMBL GEMs Formosa haliotis LMG 28520, a genome-scale metabolic model of Formosa haliotis LMG 28520. It holds 13 reactions and 14 genes.
The model file names no subsystems; reactions are grouped by the subsystem or pathway that their identifiers have in BiGG, VMH, KEGG or MetaCyc, so a group may be only a fragment of its pathway.

1. Aspartate kinase (ASPK), EC 2.7.2.4
   L-Aspartate + ATP <-> 4-Phospho-L-aspartate + ADP  (cytosol)
   Genes: WP_066218543.1 or WP_066222198.1

2. Aspartate-semialdehyde dehydrogenase (ASAD), EC 1.2.1.11
   L-Aspartate 4-semialdehyde + NADP+ + Phosphate <-> 4-Phospho-L-aspartate + H+ + NADPH  (cytosol)
   Genes: WP_066222665.1

3. L-allo-threonine dehydrogenase (ATHRDHr), EC 1.1.1.381
   L-Allo-threonine + NADP+ <-> L-2-Amino-3-oxobutanoate + H+ + NADPH  (cytosol)
   Genes: WP_066222540.1

4. Homoserine dehydrogenase (NADPH) (HSDy), EC 1.1.1.3
   L-Homoserine + NADP+ <-> L-Aspartate 4-semialdehyde + H+ + NADPH  (cytosol)
   Genes: WP_066218543.1

5. Dihydrodipicolinate synthase (DHDPS)
   L-Aspartate 4-semialdehyde + Pyruvate -> 2,3-Dihydrodipicolinate + H+ + 2 H2O  (cytosol)
   Genes: WP_066221883.1 or WP_066225344.1

6. Dihydrodipicolinate reductase (NADPH) (DHDPRy), EC 1.3.1.26
   2,3-Dihydrodipicolinate + H+ + NADPH -> NADP+ + 2,3,4,5-Tetrahydrodipicolinate  (cytosol)
   Genes: WP_066220437.1

7. Tetrahydrodipicolinate succinylase (THDPS), EC 2.3.1.117
   H2O + Succinyl-CoA + 2,3,4,5-Tetrahydrodipicolinate -> CoA + N-Succinyl-2-L-amino-6-oxoheptanedioate  (cytosol)
   Genes: WP_066220644.1

8. Succinyldiaminopimelate transaminase (SDPTA), EC 2.6.1.17
   2-Oxoglutarate + N-Succinyl-LL-2,6-diaminoheptanedioate <-> L-Glutamate + N-Succinyl-2-L-amino-6-oxoheptanedioate  (cytosol)
   Genes: WP_066223962.1

9. Homoserine kinase (HSK), EC 2.7.1.39
   ATP + L-Homoserine -> ADP + H+ + O-Phospho-L-homoserine  (cytosol)
   Genes: WP_066218545.1

10. Threonine synthase (THRS), EC 4.2.3.1
   H2O + O-Phospho-L-homoserine -> Phosphate + L-Threonine  (cytosol)
   Genes: WP_066218547.1

11. Succinyl-diaminopimelate desuccinylase (SDPDS), EC 3.5.1.18
   H2O + N-Succinyl-LL-2,6-diaminoheptanedioate -> LL-2,6-Diaminoheptanedioate + Succinate  (cytosol)
   Genes: WP_066224079.1

12. Diaminopimelate epimerase (DAPE), EC 5.1.1.7
   LL-2,6-Diaminoheptanedioate <-> Meso-2,6-Diaminoheptanedioate  (cytosol)
   Genes: WP_066225309.1

13. Diaminopimelate decarboxylase (DAPDC), EC 4.1.1.20
   Meso-2,6-Diaminoheptanedioate + H+ -> CO2 + L-Lysine  (cytosol)
   Genes: WP_066220710.1